Histidine biosynthesis in Brevibacillus brevis NBRC 100599

Genome GCF_000010165.1 (Bacilli); 10 of 11 orthologous groups present.

- PrsA, Phosphoribosylpyrophosphate synthetase (COG0462; EC 2.7.6.1): BBR47_RS00655 (WP_007726399.1, 316 aa)
- HisG, ATP phosphoribosyltransferase (COG0040; EC 2.4.2.17): BBR47_RS26400 (WP_007718296.1, 215 aa)
- HisI2, Phosphoribosyl-ATP pyrophosphohydrolase (COG0140; EC 3.6.1.31): BBR47_RS26370 (WP_015893492.1, 214 aa)
- HisI1, Phosphoribosyl-AMP cyclohydrolase (COG0139; EC 3.5.4.19): BBR47_RS26370 (WP_015893492.1, 214 aa)
- HisA, Phosphoribosylformimino-5-aminoimidazole carboxamide ribonucleotide (ProFAR) isomerase (COG0106; EC 5.3.1.16): BBR47_RS26380 (WP_015893494.1, 249 aa)
- HisF, Imidazole glycerol-phosphate, synthase subunit (COG0107; EC 4.3.2.10): BBR47_RS26375 (WP_015893493.1, 252 aa)
- HisH, Imidazole glycerol-phosphate synthase, glutamine amidotransferase subunit (COG0118; EC 4.3.2.10): BBR47_RS26385 (WP_015893495.1, 204 aa)
- HisB2, Imidazole glycerol-phosphate dehydratase (COG0131; EC 4.2.1.19): BBR47_RS26390 (WP_015893496.1, 199 aa)
- HIS2, Histidinol phosphatase, PHP family (COG1387; EC 3.1.3.15): BBR47_RS00280 (WP_012683809.1, 334 aa), BBR47_RS22000 (WP_015892626.1, 332 aa)
- HisD, Histidinol dehydrogenase (COG0141; EC 1.1.1.23): BBR47_RS26395 (WP_015893497.1, 432 aa)
Not found in this genome: HisB1/GmhB (COG0241)
